MapMan bin: Cellular respiration > pyruvate oxidation > mitochondrial pyruvate dehydrogenase complex > dihydrolipoamide dehydrogenase component E3
Species: Malus domestica
Database: MapMan bin assignment (PLAZA 5.0)
Identifier: 2.2.1.3
Parent bin: Cellular respiration > pyruvate oxidation > mitochondrial pyruvate dehydrogenase complex

Genes assigned to this bin (2):
- MD13G1147400
- MD16G1145800
